Organism: Chenopodium quinoa
Source: MapMan bin assignment (PLAZA 5.0)

Factor (6):
- LOC110711720 (putative SWI/SNF-related matrix-associated actin-dependent regulator of chromatin subfamily A member 3-like 1)
- AUR62030288
- LOC110711743 (putative SWI/SNF-related matrix-associated actin-dependent regulator of chromatin subfamily A member 3-like 1)
- LOC110699628 (DNA repair protein RAD5A-like)
- AUR62030289
- LOC110731793 (DNA repair protein RAD5A-like)

Factor (2):
- LOC110711824 (DNA repair protein RAD16-like)
- LOC110740289 (DNA repair protein RAD16-like)

Factor (4):
LOC110716318 LOC110702132 LOC110706841 LOC110693565

MapMan bin: Chromatin organisation > nucleosome remodeling > other chromatin remodeling activities > Rad5/16-like group
Identifier: 12.4.8.3
Parent bin: Chromatin organisation > nucleosome remodeling > other chromatin remodeling activities
Child terms with annotated genes: Chromatin organisation > nucleosome remodeling > other chromatin remodeling activities > Rad5/16-like group > chromatin remodeling factor (Rad5) (6); Chromatin organisation > nucleosome remodeling > other chromatin remodeling activities > Rad5/16-like group > chromatin remodeling factor (Rad5-like) (2); Chromatin organisation > nucleosome remodeling > other chromatin remodeling activities > Rad5/16-like group > chromatin remodeling factor (Ris1) (4)
